Carbapenem biosynthesis - Streptomyces hygroscopicus subsp. jinggangensis TL01
KEGG pathway sho00332
Organism: Streptomyces hygroscopicus subsp. jinggangensis TL01 (Prokaryotes > Bacteria > Actinomycetota > Streptomyces)
Derived from the reference map by orthology, which does not show that the pathway is active here.
Class: Metabolism > Biosynthesis of other secondary metabolites

Carbapenems are broad-spectrum beta-lactam antibiotics, which are often considered as the antibiotics of last resort. A naturally occurring carbapenem, thienamycin, was first discovered in Streptomyces cattleya. This diagram shows how a simple carbapenem, carbapenem-3-carboxylate, is synthesized from malonyl-CoA and pyrroline-5-carboxylate. For structurally complex carbapenems, such as thienamycin, olivanic acid, epi-thienamycin and carbapenems of the OA-6129 group, uncertainty remains about the mechanism and timing for the inversion of the C-5 carbapenam bridgehead, the desaturation of the C-2/C-3 bond and the attachment of the C-2 and C-6 side chains.

## Reactions
L-Glutamate => L-Glutamyl 5-phosphate. ATP + L-Glutamate <=> ADP + L-Glutamyl 5-phosphate (R00239, EC 2.7.2.11). Catalysed by glutamate 5-kinase: SHJGH_3847.
L-Glutamyl 5-phosphate => L-Glutamate 5-semialdehyde. L-Glutamate 5-semialdehyde + Orthophosphate + NADP+ <=> L-Glutamyl 5-phosphate + NADPH + H+ (R03313, EC 1.2.1.41). Catalysed by glutamate-5-semialdehyde dehydrogenase: SHJGH_3845.

## Compounds on the reference map, across all species
CoA; L-Glutamate; Malonyl-CoA; L-Cysteine; L-Proline; Pantetheine; Pantetheine 4'-phosphate; L-Glutamate 5-semialdehyde; L-Glutamyl 5-phosphate; (S)-1-Pyrroline-5-carboxylate; Thienamycin; (5R)-Carbapen-2-em-3-carboxylate; Epithienamycin E; (2S,5S)-trans-Carboxymethylproline; (3S,5S)-Carbapenam-3-carboxylic acid; 8-Dehydroxythienamycin; Northienamycin; OA-6129 B1; OA-6129 B2; N-Acetylthienamycin; Epithienamycin F; OA-6129 A; OA-6129 C; MM 4550; Deacetylepithienamycin F; C20817; C20818; C20819; 2,3-Dihydrothienamycin; C20821; C20822; C20823

## Related pathways
Arginine and proline metabolism
